Organism: Coffea canephora
Source: MapMan bin assignment (PLAZA 5.0)

Genes assigned to this bin (1):
- Cc03_g12380

MapMan bin: Cell cycle organisation > cytokinesis > phragmoplast microtubule organization > protein kinase (RUK)
Identifier: 13.4.3.3
Parent bin: Cell cycle organisation > cytokinesis > phragmoplast microtubule organization
